Organism: Limosilactobacillus coleohominis 101-4-CHN. Proteins placed by automatic annotation (unreviewed entries).

Sub-pathway: FMN from riboflavin (ATP route)
Step 1 of 1: riboflavin kinase (EC 2.7.1.26); FAD synthase (EC 2.7.7.2). Genes: ribF (HMPREF0501_00098, C7XTT2)
  riboflavin + ATP = FMN + ADP + H(+) [RHEA:14357]
  FMN + ATP + H(+) = FAD + diphosphate [RHEA:17237]

Pathway: FMN biosynthesis (cofactor biosynthesis) in Limosilactobacillus coleohominis 101-4-CHN.
